A KEGG organism pathway
Organism: Fructilactobacillus fructivorans (Prokaryotes > Bacteria > Bacilli > Fructilactobacillus)
Projected from a reference pathway through KEGG orthologs, so not all of it need apply to this organism.

Reaction sequence 1
(1) Tetrahydrofolate <=> 5,10-Methylenetetrahydrofolate. 5,10-Methylenetetrahydrofolate + Glycine + H2O <=> Tetrahydrofolate + L-Serine (R00945, EC 2.1.2.1). Catalysed by glycine hydroxymethyltransferase: LF543_04860.
(2) 5,10-Methylenetetrahydrofolate <=> 5,10-Methenyltetrahydrofolate. 5,10-Methylenetetrahydrofolate + NADP+ <=> 5,10-Methenyltetrahydrofolate + NADPH (R01220, EC 1.5.1.5). Catalysed by methylenetetrahydrofolate dehydrogenase (NADP+) / methenyltetrahydrofolate cyclohydrolase: LF543_03050.
(3) 5,10-Methenyltetrahydrofolate <=> 10-Formyltetrahydrofolate. 5,10-Methenyltetrahydrofolate + H2O <=> 10-Formyltetrahydrofolate + H+ (R01655, EC 3.5.4.9). Catalysed by methylenetetrahydrofolate dehydrogenase (NADP+) / methenyltetrahydrofolate cyclohydrolase: LF543_03050.
(4) 10-Formyltetrahydrofolate <=> Tetrahydrofolate. Tetrahydrofolate + Formate + ATP <=> ADP + Orthophosphate + 10-Formyltetrahydrofolate (R00943, EC 6.3.4.3). Catalysed by formate--tetrahydrofolate ligase: LF543_03305.

Further reactions
  5,10-Methylenetetrahydrofolate <=> Dihydrofolate. dUMP + 5,10-Methylenetetrahydrofolate <=> Dihydrofolate + dTMP (R02101, EC 2.1.1.45). Catalysed by thymidylate synthase: LF543_03450.
  Dihydrofolate <=> Tetrahydrofolate. Tetrahydrofolate + NAD+ <=> Dihydrofolate + NADH + H+ (R00936, EC 1.5.1.3). Catalysed by dihydrofolate reductase: LF543_03445.
  Dihydrofolate <=> Tetrahydrofolate. Tetrahydrofolate + NADP+ <=> Dihydrofolate + NADPH + H+ (R00939, EC 1.5.1.3). Catalysed by dihydrofolate reductase: LF543_03445.
  Folinic acid => 5,10-Methenyltetrahydrofolate. ATP + Folinic acid + H+ <=> ADP + Orthophosphate + 5,10-Methenyltetrahydrofolate (R02301, EC 6.3.3.2). Catalysed by 5-formyltetrahydrofolate cyclo-ligase: LF543_02975.
  10-Formyltetrahydrofolate => Tetrahydrofolate. L-Methionyl-tRNA + 10-Formyltetrahydrofolate <=> Tetrahydrofolate + N-Formylmethionyl-tRNA (R03940, EC 2.1.2.9). Catalysed by methionyl-tRNA formyltransferase: LF543_03100.
  Folate => Tetrahydrofolate. Tetrahydrofolate + 2 NAD+ <=> Folate + 2 NADH + 2 H+ (R00937, EC 1.5.1.3). Catalysed by dihydrofolate reductase: LF543_03445.
  Folate => Tetrahydrofolate. Tetrahydrofolate + 2 NADP+ <=> Folate + 2 NADPH + 2 H+ (R00940, EC 1.5.1.3). Catalysed by dihydrofolate reductase: LF543_03445.
  Folate <=> Dihydrofolate. Dihydrofolate + NAD+ <=> Folate + NADH + H+ (R02235, EC 1.5.1.3). Catalysed by dihydrofolate reductase: LF543_03445.
  Folate <=> Dihydrofolate. Dihydrofolate + NADP+ <=> Folate + NADPH + H+ (R02236, EC 1.5.1.3). Catalysed by dihydrofolate reductase: LF543_03445.

This pathway is One carbon pool by folate - Fructilactobacillus fructivorans.
KEGG pathway lfv00670
Class: Metabolism > Metabolism of cofactors and vitamins

Modules complete in this genome
  C1-unit interconversion, prokaryotes (M00140)
